Organism: Sphingomonas sanxanigenens DSM 19645 = NX02. Proteins placed by automatic annotation (unreviewed entries).

Sub-pathway: L-leucine from 3-methyl-2-oxobutanoate
Step 1 of 4: 2-isopropylmalate synthase (EC 2.3.3.13). Genes: leuA (NX02_05530, W0A921)
  3-methyl-2-oxobutanoate + acetyl-CoA + H2O = (2S)-2-isopropylmalate + CoA + H(+) [RHEA:21524]
Step 2 of 4: 3-isopropylmalate dehydratase (EC 4.2.1.33). Genes: leuC (NX02_05845, W0A4L8), leuD (NX02_05835, W0A8T3), leuD (NX02_13720, W0AD16)
  (2R,3S)-3-isopropylmalate = (2S)-2-isopropylmalate [RHEA:32287]
Step 3 of 4: 3-isopropylmalate dehydrogenase (EC 1.1.1.85). Genes: leuB (NX02_08885, W0ACX1)
  (2R,3S)-3-isopropylmalate + NAD(+) = 4-methyl-2-oxopentanoate + CO2 + NADH [RHEA:32271]
Step 4 of 4: branched-chain-amino-acid transaminase (EC 2.6.1.42). Genes: ilvE (NX02_08455, W0A623)
  L-leucine + 2-oxoglutarate = 4-methyl-2-oxopentanoate + L-glutamate [RHEA:18321]
  L-valine + 2-oxoglutarate = 3-methyl-2-oxobutanoate + L-glutamate [RHEA:24813]
  L-isoleucine + 2-oxoglutarate = (S)-3-methyl-2-oxopentanoate + L-glutamate [RHEA:24801]
Step 4 of 4: branched-chain-amino-acid transaminase (EC 2.6.1.42). Genes: NX02_01165 (W0A263)
  L-valine + 2-oxoglutarate = 3-methyl-2-oxobutanoate + L-glutamate [RHEA:24813]
  L-isoleucine + 2-oxoglutarate = (S)-3-methyl-2-oxopentanoate + L-glutamate [RHEA:24801]
  L-leucine + 2-oxoglutarate = 4-methyl-2-oxopentanoate + L-glutamate [RHEA:18321]

Pathway: L-leucine biosynthesis (amino-acid biosynthesis) in Sphingomonas sanxanigenens DSM 19645 = NX02.
